Phosphatidylinositol phosphate biosynthesis in Streptomyces palmae

Class: Phospholipid metabolism. Proteins placed by automatic annotation (unreviewed entries).

Member. Genes: E4099_26090 (A0A4Z0GE57)
  a CDP-1,2-diacyl-sn-glycerol + 1D-myo-inositol 3-phosphate = a 1,2-diacyl-sn-glycero-3-phospho-(1D-myo-inositol-3-phosphate) + CMP + H(+) [RHEA:60504]
  1,2-di-(9Z-octadecenoyl)-sn-glycero-3-cytidine-5'-diphosphate + 1D-myo-inositol 3-phosphate = 1,2-di-(9Z-octadecenoyl)-sn-glycero-3-phospho-(1D-myo-inositol-3-phosphate) + CMP + H(+) [RHEA:61216]
